One carbon pool by folate - Alternaria dauci
KEGG pathway adac00670
Organism: Alternaria dauci (Eukaryotes > Fungi > Ascomycetes > Dothideomycetes)
Projected from a reference pathway through KEGG orthologs, so not all of it need apply to this organism.
Class: Metabolism > Metabolism of cofactors and vitamins

C1-unit interconversion, eukaryotes (module M00141, complete in this genome)
Step 1: Tetrahydrofolate <=> 5,10-Methylenetetrahydrofolate. 5,10-Methylenetetrahydrofolate + Glycine + H2O <=> Tetrahydrofolate + L-Serine (R00945, EC 2.1.2.1). Catalysed by glycine hydroxymethyltransferase: ACET3X_000880 (96081202), ACET3X_007724 (96088046).
Step 2: 5,10-Methylenetetrahydrofolate <=> 5,10-Methenyltetrahydrofolate. 5,10-Methylenetetrahydrofolate + NADP+ <=> 5,10-Methenyltetrahydrofolate + NADPH (R01220, EC 1.5.1.5). Catalysed by methylenetetrahydrofolate dehydrogenase (NADP+) / methenyltetrahydrofolate cyclohydrolase / formyltetrahydrofolate synthetase: ACET3X_009125 (96089447). Alternatively: 5,10-Methylenetetrahydrofolate + NAD+ <=> 5,10-Methenyltetrahydrofolate + NADH (R01218, EC 1.5.1.15). Catalysed by methylenetetrahydrofolate dehydrogenase (NAD+): ACET3X_006786 (96087108).
Step 3: 5,10-Methenyltetrahydrofolate <=> 10-Formyltetrahydrofolate. 5,10-Methenyltetrahydrofolate + H2O <=> 10-Formyltetrahydrofolate + H+ (R01655, EC 3.5.4.9). Catalysed by methylenetetrahydrofolate dehydrogenase (NADP+) / methenyltetrahydrofolate cyclohydrolase / formyltetrahydrofolate synthetase: ACET3X_009125.
Step 4: 10-Formyltetrahydrofolate <=> Tetrahydrofolate. Tetrahydrofolate + Formate + ATP <=> ADP + Orthophosphate + 10-Formyltetrahydrofolate (R00943, EC 6.3.4.3). Catalysed by methylenetetrahydrofolate dehydrogenase (NADP+) / methenyltetrahydrofolate cyclohydrolase / formyltetrahydrofolate synthetase: ACET3X_009125.

Methionine degradation (module M00035, complete in this genome)
Step 1: L-Methionine => S-Adenosyl-L-methionine. Orthophosphate + Diphosphate + S-Adenosyl-L-methionine <=> ATP + L-Methionine + H2O (R00177, EC 2.5.1.6). Catalysed by S-adenosylmethionine synthetase: ACET3X_003609 (96083931).
Step 2: S-Adenosyl-L-methionine => S-Adenosyl-L-homocysteine. S-Adenosyl-L-methionine + DNA cytosine <=> S-Adenosyl-L-homocysteine + 5-Methylcytosine in DNA (R04858, EC 2.1.1.37). Catalysed by DNA (cytosine-5)-methyltransferase 1: ACET3X_007504 (96087826), ACET3X_009317 (96089639).
Step 3: S-Adenosyl-L-homocysteine => L-Homocysteine. S-Adenosyl-L-homocysteine + H2O <=> Adenosine + L-Homocysteine (R00192, EC 3.13.2.1). Catalysed by adenosylhomocysteinase: ACET3X_009716 (96090038).
Step 4: L-Serine + L-Homocysteine => L-Cystathionine. L-Serine + L-Homocysteine <=> L-Cystathionine + H2O (R01290, EC 4.2.1.22). Catalysed by cystathionine beta-synthase: ACET3X_000399 (96080721).

Further reactions
- L-Cystathionine => L-Cysteine. L-Cystathionine + H2O <=> L-Cysteine + Ammonia + 2-Oxobutanoate (R01001, EC 4.4.1.1). Catalysed by cystathionine gamma-lyase: ACET3X_006587 (96086909).
- Betaine aldehyde => Betaine. Betaine aldehyde + NAD+ + H2O <=> Betaine + NADH + 2 H+ (R02565, EC 1.2.1.8). Catalysed by betaine-aldehyde dehydrogenase: ACET3X_000006 (96080328).
- Betaine aldehyde => Betaine. Betaine aldehyde + NADP+ + H2O <=> Betaine + NADPH + 2 H+ (R02566, EC 1.2.1.8). Catalysed by betaine-aldehyde dehydrogenase: ACET3X_000006.
- Tetrahydrofolate + N,N-Dimethylglycine => 5,10-Methylenetetrahydrofolate + Sarcosine. N,N-Dimethylglycine + Tetrahydrofolate + Oxygen <=> Sarcosine + 5,10-Methylenetetrahydrofolate + Hydrogen peroxide (R01564, EC 1.5.3.10). Catalysed by dimethylglycine oxidase: ACET3X_004511 (96084833).
- Tetrahydrofolate <=> 5,10-Methylenetetrahydrofolate. [Protein]-S8-aminomethyldihydrolipoyllysine + Tetrahydrofolate <=> Dihydrolipoylprotein + 5,10-Methylenetetrahydrofolate + Ammonia (R04125, EC 2.1.2.10). Catalysed by glycine cleavage system T protein (aminomethyltransferase): ACET3X_010017 (96090339).
- 5,10-Methylenetetrahydrofolate => 5-Methyltetrahydrofolate. 5-Methyltetrahydrofolate + NADP+ <=> 5,10-Methylenetetrahydrofolate + NADPH + H+ (R01224, EC 1.5.1.53). Catalysed by methylenetetrahydrofolate reductase (NADPH): ACET3X_001197 (96081519), ACET3X_003317 (96083639).
- 5,10-Methylenetetrahydrofolate <=> Dihydrofolate. dUMP + 5,10-Methylenetetrahydrofolate <=> Dihydrofolate + dTMP (R02101, EC 2.1.1.45). Catalysed by thymidylate synthase: ACET3X_001177 (96081499).
- Dihydrofolate <=> Tetrahydrofolate. Tetrahydrofolate + NAD+ <=> Dihydrofolate + NADH + H+ (R00936, EC 1.5.1.3). Catalysed by dihydrofolate reductase: ACET3X_005278 (96085600).
- Dihydrofolate <=> Tetrahydrofolate. Tetrahydrofolate + NADP+ <=> Dihydrofolate + NADPH + H+ (R00939, EC 1.5.1.3). Catalysed by dihydrofolate reductase: ACET3X_005278.
- 5,10-Methenyltetrahydrofolate => Folinic acid. Folinic acid <=> 5,10-Methenyltetrahydrofolate + H2O (R02300, EC 2.1.2.10). Catalysed by glycine cleavage system T protein (aminomethyltransferase): ACET3X_010017.
- Folinic acid => 5,10-Methenyltetrahydrofolate. ATP + Folinic acid + H+ <=> ADP + Orthophosphate + 5,10-Methenyltetrahydrofolate (R02301, EC 6.3.3.2). Catalysed by 5-formyltetrahydrofolate cyclo-ligase: ACET3X_001185 (96081507), ACET3X_004754 (96085076).
- 10-Formyltetrahydrofolate => Tetrahydrofolate. 10-Formyltetrahydrofolate + H2O <=> Formate + Tetrahydrofolate (R00944, EC 3.5.1.10). Catalysed by formyltetrahydrofolate deformylase: ACET3X_004271 (96084593).
- 10-Formyltetrahydrofolate <=> Tetrahydrofolate. 10-Formyltetrahydrofolate + 1-(5'-Phosphoribosyl)-5-amino-4-imidazolecarboxamide <=> Tetrahydrofolate + 1-(5'-Phosphoribosyl)-5-formamido-4-imidazolecarboxamide (R04560, EC 2.1.2.3). Catalysed by phosphoribosylaminoimidazolecarboxamide formyltransferase / IMP cyclohydrolase: ACET3X_006092 (96086414).
- Folate => Tetrahydrofolate. Tetrahydrofolate + 2 NAD+ <=> Folate + 2 NADH + 2 H+ (R00937, EC 1.5.1.3). Catalysed by dihydrofolate reductase: ACET3X_005278.
- Folate => Tetrahydrofolate. Tetrahydrofolate + 2 NADP+ <=> Folate + 2 NADPH + 2 H+ (R00940, EC 1.5.1.3). Catalysed by dihydrofolate reductase: ACET3X_005278.
- Folate <=> Dihydrofolate. Dihydrofolate + NAD+ <=> Folate + NADH + H+ (R02235, EC 1.5.1.3). Catalysed by dihydrofolate reductase: ACET3X_005278.
- Folate <=> Dihydrofolate. Dihydrofolate + NADP+ <=> Folate + NADPH + H+ (R02236, EC 1.5.1.3). Catalysed by dihydrofolate reductase: ACET3X_005278.

Other genes on the map
- ACET3X_000249 (96080571): glycine cleavage system P protein (glycine dehydrogenase) [K00281; EC 1.4.4.2]
- ACET3X_004481 (96084803): glycine cleavage system H protein [K02437]

Modules complete in this genome
- Methionine degradation (M00035)
- C1-unit interconversion, eukaryotes (M00141)
- Cysteine biosynthesis, homocysteine + serine => cysteine (M00338)
